KBase model GCF_000024165.1: Alanine, aspartate and glutamate metabolism
Organism: Candidatus Accumulibacter phosphatis
13 reactions and 15 genes.
The model file names no subsystems; reactions are grouped by the subsystem or pathway that their identifiers have in BiGG, VMH, KEGG or MetaCyc, so a group may be only a fragment of its pathway.

1. (S)-1-pyrroline-5-carboxylate:NAD+ oxidoreductase (rxn00503_c0), EC 1.5.1.12
   2 H2O + NAD + 1-Pyrroline-5-carboxylate ⇌ NADH + L-Glutamate + H+  (cytosol)
   Genes: CAP2UW1_RS12710
   KEGG R00707

2. L-glutamine:D-fructose-6-phosphate isomerase (deaminating) (rxn00555_c0), EC 2.6.1.16
   L-Glutamine + D-fructose-6-phosphate ⇌ L-Glutamate + D-Glucosamine phosphate  (cytosol)
   Genes: CAP2UW1_RS20750
   KEGG R00768

3. L-Glutamate:NAD+ oxidoreductase (deaminating) (rxn00182_c0), EC 1.4.1.2, 1.4.1.3, 1.4.1.4
   H2O + NAD + L-Glutamate ⇌ NADH + NH3 + 2-Oxoglutarate + H+  (cytosol)
   Genes: CAP2UW1_RS05470
   KEGG R00243

4. L-Glutamate:NADP+ oxidoreductase (transaminating) (rxn00085_c0), EC 1.4.1.13
   NADP + 2 L-Glutamate ⇌ NADPH + 2-Oxoglutarate + L-Glutamine + H+  (cytosol)
   Genes: CAP2UW1_RS12865 and CAP2UW1_RS20760 and CAP2UW1_RS20765
   KEGG R00114

5. L-aspartate:L-glutamine amido-ligase (AMP-forming) (rxn00416_c0), EC 6.3.5.4
   H2O + ATP + L-Aspartate + L-Glutamine → PPi + AMP + L-Glutamate + 2 H+ + L-Asparagine  (cytosol)
   Genes: CAP2UW1_RS08140
   KEGG R00578

6. L-Glutamate:ammonia ligase (ADP-forming) (rxn00187_c0), EC 6.3.1.2
   ATP + NH3 + L-Glutamate → ADP + Phosphate + L-Glutamine + H+  (cytosol)
   Genes: CAP2UW1_RS01275
   KEGG R00253

7. L-Glutamine amidohydrolase (rxn00189_c0), EC 3.5.1.2, 3.5.1.38, 6.3.5.4
   H2O + L-Glutamine → NH3 + L-Glutamate  (cytosol)
   Genes: CAP2UW1_RS11475
   KEGG R00256

8. L-Asparagine amidohydrolase (rxn00342_c0), EC 3.5.1.1, 3.5.1.38
   H2O + L-Asparagine → NH3 + L-Aspartate  (cytosol)
   Genes: CAP2UW1_RS05450
   KEGG R00485

9. L-Aspartic acid:oxygen oxidoreductase (deaminating) (rxn00262_c0), EC 1.4.3.16, 1.4.3.2
   H2O + O2 + L-Aspartate → NH3 + H2O2 + Oxaloacetate  (cytosol)
   Genes: CAP2UW1_RS07690
   KEGG R00357

10. L-Citrulline:L-aspartate ligase (AMP-forming) (rxn01434_c0), EC 6.3.4.5
   ATP + L-Aspartate + Citrulline ⇌ PPi + AMP + 2 H+ + L-Argininosuccinate  (cytosol)
   Genes: CAP2UW1_RS15340
   KEGG R01954

11. 2-(Nomega-L-arginino)succinate arginine-lyase (fumarate-forming) (rxn00802_c0), EC 4.3.2.1
   L-Argininosuccinate ⇌ L-Arginine + Fumarate  (cytosol)
   Genes: CAP2UW1_RS03960
   KEGG R01086

12. L-Aspartate ammonia-lyase (rxn00347_c0), EC 3.5.1.38, 4.3.1.1
   L-Aspartate ⇌ NH3 + Fumarate  (cytosol)
   Genes: CAP2UW1_RS15010
   KEGG R00490

13. L-Alanine:NAD+ oxidoreductase (deaminating) (rxn00278_c0), EC 1.4.1.1
   H2O + NAD + L-Alanine ⇌ NADH + NH3 + Pyruvate + H+  (cytosol)
   Genes: CAP2UW1_RS10015
   KEGG R00396